# Oxidative phosphorylation - Sneathiella marina
KEGG pathway snea00190
Organism: Sneathiella marina (Prokaryotes > Bacteria > Alphaproteobacteria > Sneathiella)
Projected from a reference pathway through KEGG orthologs, so not all of it need apply to this organism.
Class: Metabolism > Energy metabolism

## Reactions
* Succinate + Quinone => Fumarate + Hydroquinone. Quinone + Succinate <=> Hydroquinone + Fumarate (R02164, EC 1.3.5.1). Catalysed by succinate dehydrogenase flavoprotein subunit: sdhA (NBZ79_01575); succinate dehydrogenase iron-sulfur subunit: NBZ79_01580; succinate dehydrogenase cytochrome b subunit: sdhC (NBZ79_01565); succinate dehydrogenase membrane anchor subunit: sdhD (NBZ79_01570).
* Ubiquinone + NADH + H+ => Ubiquinol + NAD+. Ubiquinone + NADH + H+ + 4 H+ <=> Ubiquinol + NAD+ + 4 H+ (R11945, EC 7.1.1.2). Catalysed by NADH-quinone oxidoreductase subunit A: NBZ79_10630; NADH-quinone oxidoreductase subunit B: NBZ79_10625; NADH-quinone oxidoreductase subunit C: NBZ79_10620; NADH-quinone oxidoreductase subunit D: NBZ79_10615; NADH-quinone oxidoreductase subunit E: nuoE (NBZ79_10610); NADH-quinone oxidoreductase subunit F: nuoF (NBZ79_10605); NADH-quinone oxidoreductase subunit G: nuoG (NBZ79_10600); NADH-quinone oxidoreductase subunit H: nuoH (NBZ79_10595); NADH-quinone oxidoreductase subunit I: nuoI (NBZ79_10590); NADH-quinone oxidoreductase subunit J: NBZ79_10585; NADH-quinone oxidoreductase subunit K: nuoK (NBZ79_10580); NADH-quinone oxidoreductase subunit L: nuoL (NBZ79_10575); NADH-quinone oxidoreductase subunit M: NBZ79_10570; NADH-quinone oxidoreductase subunit N: nuoN (NBZ79_10565).

## Other genes on the map
* petA (NBZ79_05035): ubiquinol-cytochrome c reductase iron-sulfur subunit [K00411; EC 7.1.1.8]
* NBZ79_05040: cytochrome b/b6 [K00412]
* NBZ79_05045: cytochrome c1 [K00413]
* cyoE (NBZ79_04130): heme o synthase [K02257; EC 2.5.1.141]
* cyoD (NBZ79_03000): cytochrome o ubiquinol oxidase subunit IV [K02300]
* NBZ79_04140: cytochrome c oxidase subunit 3 [K02276; EC 7.1.1.9]
* ctaD (NBZ79_04125): cytochrome c oxidase subunit I [K02274; EC 7.1.1.9]
* coxB (NBZ79_04120): cytochrome c oxidase subunit II [K02275; EC 7.1.1.9]
* NBZ79_04135: cytochrome c oxidase assembly protein [K02258]
* NBZ79_12820: COX15/CtaA family protein [K02259; EC 1.17.99.9]
* ccoN (NBZ79_14730): cytochrome-c oxidase, cbb3-type subunit I [K00404; EC 7.1.1.9]
* ccoO (NBZ79_14725): cytochrome-c oxidase, cbb3-type subunit II [K00405]
* NBZ79_14720: cbb3-type cytochrome c oxidase subunit 3 [K00407]
* ccoP (NBZ79_14715): cytochrome-c oxidase, cbb3-type subunit III [K00406]
* cyoC (NBZ79_03005): cytochrome o ubiquinol oxidase subunit III [K02299]
* cyoB (NBZ79_03010): cytochrome o ubiquinol oxidase subunit I [K02298; EC 7.1.1.3]
* cyoA (NBZ79_03015): ubiquinol oxidase subunit II [K02297; EC 7.1.1.3]
* cydB (NBZ79_01785): cytochrome d ubiquinol oxidase subunit II [K00426; EC 7.1.1.7]
* NBZ79_01960: cytochrome c family protein [K08738]
* NBZ79_15780: cytochrome c family protein [K08738]
* atpA (NBZ79_01670): F0F1 ATP synthase subunit alpha [K02111; EC 7.1.2.2, 7.2.2.1]
* atpD (NBZ79_01680): F0F1 ATP synthase subunit beta [K02112; EC 7.1.2.2, 7.2.2.1]
* NBZ79_01675: F0F1 ATP synthase subunit gamma [K02115]
* NBZ79_01665: F0F1 ATP synthase subunit delta [K02113]
* NBZ79_01685: F0F1 ATP synthase subunit epsilon [K02114]
* NBZ79_04250: F0F1 ATP synthase subunit A [K02108]
* NBZ79_04235: hypothetical protein [K02109]
* NBZ79_04240: hypothetical protein [K02109]
* NBZ79_04245: F0F1 ATP synthase subunit C [K02110]
* ppa (NBZ79_12880): inorganic diphosphatase [K01507; EC 3.6.1.1]
* NBZ79_09755: RNA degradosome polyphosphate kinase [K00937; EC 2.7.4.1]

## Modules complete in this genome
* Cytochrome c oxidase, cbb3-type (M00156)
* NADH:quinone oxidoreductase, prokaryotes (M00144)
* Succinate dehydrogenase, prokaryotes (M00149)
* Cytochrome bc1 complex respiratory unit (M00151)
* Cytochrome c oxidase, prokaryotes (M00155)
* Cytochrome o ubiquinol oxidase (M00417)
* F-type ATPase, prokaryotes and chloroplasts (M00157)
